Organism: Helicobacter magdeburgensis. Proteins placed by automatic annotation (unreviewed entries).

Other members. Genes: LS74_007560 (A0A4V6I1C8)

Pathway: phosphatidylglycerol biosynthesis (phospholipid metabolism) in Helicobacter magdeburgensis.
